Organism: Glycine max
Source: MapMan bin assignment (PLAZA 5.0)

Genes assigned to this bin (2):
- HDA12 (histone deacetylase)
- HDA13 (histone deacetylase)

MapMan bin: Chromatin organisation > post-translational histone modification > histone deacetylation > HD1 histone deacetylase family > class-I histone deacetylase activities > HDA9-PWR deacetylation complex > deacetylase component HDA9
Identifier: 12.3.2.1.1.1.1
Parent bin: Chromatin organisation > post-translational histone modification > histone deacetylation > HD1 histone deacetylase family > class-I histone deacetylase activities > HDA9-PWR deacetylation complex
